Pantothenate and CoA biosynthesis - Flavobacterium ammoniigenes
KEGG pathway fan00770
Organism: Flavobacterium ammoniigenes (Prokaryotes > Bacteria > Bacteroidota > Flavobacterium)
The steps and any description are KEGG's general ones. This genome's genes are matched to them by orthology.
Class: Metabolism > Metabolism of cofactors and vitamins

Coenzyme A biosynthesis, pantothenate => CoA (module M00120, complete in this genome):
(1) Pantothenate => D-4'-Phosphopantothenate. ATP + Pantothenate <=> ADP + D-4'-Phosphopantothenate (R03018, EC 2.7.1.33). Catalysed by type III pantothenate kinase: coaX (GENT5_08170).
(2) D-4'-Phosphopantothenate => (R)-4'-Phosphopantothenoyl-L-cysteine. CTP + D-4'-Phosphopantothenate + L-Cysteine <=> CMP + Diphosphate + (R)-4'-Phosphopantothenoyl-L-cysteine (R04231, EC 6.3.2.5). Catalysed by phosphopantothenoylcysteine decarboxylase / phosphopantothenate---cysteine ligase: coaBC (GENT5_14950).
(3) (R)-4'-Phosphopantothenoyl-L-cysteine => Pantetheine 4'-phosphate. (R)-4'-Phosphopantothenoyl-L-cysteine <=> Pantetheine 4'-phosphate + CO2 (R03269, EC 4.1.1.36). Catalysed by phosphopantothenoylcysteine decarboxylase / phosphopantothenate---cysteine ligase: coaBC.
(4) Pantetheine 4'-phosphate <=> Dephospho-CoA. ATP + Pantetheine 4'-phosphate <=> Diphosphate + Dephospho-CoA (R03035, EC 2.7.7.3). Catalysed by pantetheine-phosphate adenylyltransferase: coaD (GENT5_18230).
(5) Dephospho-CoA => CoA. ATP + Dephospho-CoA <=> ADP + CoA (R00130, EC 2.7.1.24). Catalysed by dephospho-CoA kinase: coaE (GENT5_15000).

Pantothenate biosynthesis, valine/L-aspartate => pantothenate (module M00119, partly present):
(1) L-Valine <=> 3-Methyl-2-oxobutanoic acid. L-Valine + 2-Oxoglutarate <=> 3-Methyl-2-oxobutanoic acid + L-Glutamate (R01214, EC 2.6.1.42). Catalysed by branched-chain amino acid aminotransferase: GENT5_11150, GENT5_13030.
(2) 3-Methyl-2-oxobutanoic acid => 2-Dehydropantoate. 5,10-Methylenetetrahydrofolate + 3-Methyl-2-oxobutanoic acid + H2O <=> Tetrahydrofolate + 2-Dehydropantoate (R01226, EC 2.1.2.11). Catalysed by 3-methyl-2-oxobutanoate hydroxymethyltransferase: panB (GENT5_14630).
(3) 2-Dehydropantoate <=> (R)-Pantoate. Reaction R02472. No gene is listed for this step.
(4) New starting compound: L-Aspartate => beta-Alanine. L-Aspartate <=> beta-Alanine + CO2 (R00489, EC 4.1.1.11). Catalysed by aspartate 1-decarboxylase: panD (GENT5_06750).
(5) (R)-Pantoate + beta-Alanine => Pantothenate. ATP + (R)-Pantoate + beta-Alanine <=> AMP + Diphosphate + Pantothenate (R02473, EC 6.3.2.1). Catalysed by pantoate--beta-alanine ligase: panC (GENT5_06760).

Further reactions:
* 3-Aminopropanal => beta-Alanine. 3-Aminopropanal + NAD+ + H2O <=> beta-Alanine + NADH + H+ (R00904, EC 1.2.1.3). Catalysed by aldehyde dehydrogenase (NAD+): aldH (GENT5_14610).
* Acyl-carrier protein => Pantetheine 4'-phosphate + Apo-[acyl-carrier protein]. Acyl-carrier protein + H2O <=> Pantetheine 4'-phosphate + Apo-[acyl-carrier protein] (R01623, EC 3.1.4.14). Catalysed by acyl carrier protein phosphodiesterase: GENT5_17820.
* Pyruvate => (S)-2-Acetolactate. (S)-2-Acetolactate + CO2 <=> 2 Pyruvate (R00226, EC 2.2.1.6). Catalysed by acetolactate synthase I/II/III large subunit: ilvB (GENT5_16230); acetolactate synthase I/III small subunit: ilvH (GENT5_16220).
* (S)-2-Acetolactate => (R)-2,3-Dihydroxy-3-methylbutanoate. (R)-2,3-Dihydroxy-3-methylbutanoate + NADP+ <=> (S)-2-Acetolactate + NADPH + H+ (R04439, EC 1.1.1.86). Catalysed by ketol-acid reductoisomerase: ilvC (GENT5_16210).
* (R)-2,3-Dihydroxy-3-methylbutanoate => 3-Methyl-2-oxobutanoic acid. (R)-2,3-Dihydroxy-3-methylbutanoate <=> 3-Methyl-2-oxobutanoic acid + H2O (R04441, EC 4.2.1.9). Catalysed by dihydroxy-acid dehydratase: ilvD (GENT5_16240).
* Pantetheine => Pantetheine 4'-phosphate. ATP + Pantetheine <=> ADP + Pantetheine 4'-phosphate (R02971, EC 2.7.1.33). Catalysed by type III pantothenate kinase: coaX.
* N-((R)-Pantothenoyl)-L-cysteine => (R)-4'-Phosphopantothenoyl-L-cysteine. ATP + N-((R)-Pantothenoyl)-L-cysteine <=> ADP + (R)-4'-Phosphopantothenoyl-L-cysteine (R04391, EC 2.7.1.33). Catalysed by type III pantothenate kinase: coaX.

Modules complete in this genome:
* Valine/isoleucine biosynthesis, pyruvate => valine / 2-oxobutanoate => isoleucine (M00019)
* Coenzyme A biosynthesis, pantothenate => CoA (M00120)
